Organism: Thermomicrobium roseum DSM 5159. Proteins placed by automatic annotation (unreviewed entries).

Sub-pathway: menaquinol from 1,4-dihydroxy-2-naphthoate
Step 1 of 2: 1,4-dihydroxy-2-naphthoate polyprenyltransferase (EC 2.5.1.74). Genes: menA (trd_A0305, B9L3E1)
  an all-trans-polyprenyl diphosphate + 1,4-dihydroxy-2-naphthoate + H(+) = a 2-demethylmenaquinol + CO2 + diphosphate [RHEA:26478]
Step 2 of 2: demethylmenaquinone methyltransferase (EC 2.1.1.163). Genes: menG (trd_A0909, B9L545)
  a 2-demethylmenaquinol + S-adenosyl-L-methionine = a menaquinol + S-adenosyl-L-homocysteine + H(+) [RHEA:42640]

Not placed at a step:
Member: o-succinylbenzoate synthase (EC 4.2.1.113). Genes: menC (trd_A0306, B9L3E2)
  (1R,6R)-6-hydroxy-2-succinyl-cyclohexa-2,4-diene-1-carboxylate = 2-succinylbenzoate + H2O [RHEA:10196]
Member: o-succinylbenzoate--CoA ligase (EC 6.2.1.26). Genes: menE (trd_A0308, B9L3E4)
  2-succinylbenzoate + ATP + CoA = 2-succinylbenzoyl-CoA + AMP + diphosphate [RHEA:17009]
Member: 2-succinyl-5-enolpyruvyl-6-hydroxy-3-cyclohexene-1-carboxylic-acid synthase (EC 2.2.1.9). Genes: menD (trd_A0261, B9L397)
  isochorismate + 2-oxoglutarate + H(+) = 5-enolpyruvoyl-6-hydroxy-2-succinyl-cyclohex-3-ene-1-carboxylate + CO2 [RHEA:25593]
Member: 2-succinyl-6-hydroxy-2,4-cyclohexadiene-1-carboxylate synthase (EC 4.2.99.20). Genes: menH (trd_A0259, B9L396)
  5-enolpyruvoyl-6-hydroxy-2-succinyl-cyclohex-3-ene-1-carboxylate = (1R,6R)-6-hydroxy-2-succinyl-cyclohexa-2,4-diene-1-carboxylate + pyruvate [RHEA:25597]
Member: 1,4-dihydroxy-2-naphthoyl-CoA synthase (EC 4.1.3.36). Genes: menB (trd_A0304, B9L3E0)
  2-succinylbenzoyl-CoA + H(+) = 1,4-dihydroxy-2-naphthoyl-CoA + H2O [RHEA:26562]

Pathway: menaquinone biosynthesis (quinol/quinone metabolism) in Thermomicrobium roseum DSM 5159.
